Pathway: Cobalamin transport and metabolism - Streptomyces qaidamensis
KEGG pathway stsi04980
Organism: Streptomyces qaidamensis (Prokaryotes > Bacteria > Actinomycetota > Streptomyces)
Projected from a reference pathway through KEGG orthologs, so not all of it need apply to this organism.
Class: Organismal Systems > Digestive system

[Interactions and regulation (reference wiring, genes placed by orthology)]
* A4E84_27470 [MMAB] activates Cob(II)alamin by binding.
* Cobamide coenzyme activates A4E84_31915 [MUT]/A4E84_31920 [MUT].
* Cobamide coenzyme binds A4E84_27565 [MMAA]/A4E84_31910 [MMAA].
* A4E84_27565 [MMAA]/A4E84_31910 [MMAA] binds A4E84_31915 [MUT]/A4E84_31920 [MUT].

[Genes]
* A4E84_27470: cob(I)yrinic acid a c-diamide adenosyltransferase [K00798; EC 2.5.1.17]
* A4E84_27565: transporter [K07588; EC 3.6.5.-]
* A4E84_31910: ATPase/protein kinase [K07588; EC 3.6.5.-]
* A4E84_31915: methylmalonyl-CoA mutase [K01847; EC 5.4.99.2]
* A4E84_31920: methylmalonyl-CoA mutase [K01847; EC 5.4.99.2]
* A4E84_08260: methionine synthase [K00548; EC 2.1.1.13]
